One subsystem of EMBL GEMs Leucobacter musarum subsp musarum CBX152, a genome-scale metabolic model of Leucobacter musarum subsp musarum CBX152: 17 reactions and 21 genes.
The model file names no subsystems; reactions are grouped by the subsystem or pathway that their identifiers have in BiGG, VMH, KEGG or MetaCyc, so a group may be only a fragment of its pathway.

1. Enolase, EC 4.2.1.11
   D-Glycerate 2-phosphate <-> H2O + Phosphoenolpyruvate  (cytosol)
   Genes: WP_053353509.1

2. Pyruvate kinase, EC 2.7.1.40
   ADP + H+ + Phosphoenolpyruvate -> ATP + Pyruvate  (cytosol)
   Genes: WP_053352944.1 or WP_053353124.1

3. L-lactate dehydrogenase, EC 1.1.1.27
   L-Lactate + Nicotinamide adenine dinucleotide <-> H+ + Nicotinamide adenine dinucleotide - reduced + Pyruvate  (cytosol)

4. Fructose-bisphosphate aldolase, EC 4.1.2.13
   D-Fructose 1,6-bisphosphate <-> Dihydroxyacetone phosphate + Glyceraldehyde 3-phosphate  (cytosol)
   Genes: WP_053351849.1

5. Triose-phosphate isomerase, EC 5.3.1.1
   Dihydroxyacetone phosphate <-> Glyceraldehyde 3-phosphate  (cytosol)
   Genes: WP_053353032.1 or WP_075205331.1

6. Glyceraldehyde-3-phosphate dehydrogenase, EC 1.2.1.59
   Glyceraldehyde 3-phosphate + Nicotinamide adenine dinucleotide + Phosphate <-> 3-Phospho-D-glyceroyl phosphate + H+ + Nicotinamide adenine dinucleotide - reduced  (cytosol)
   Genes: WP_053353113.1 or WP_053353465.1

7. Phosphoglycerate kinase, EC 2.7.2.3
   3-Phospho-D-glycerate + ATP <-> 3-Phospho-D-glyceroyl phosphate + ADP  (cytosol)
   Genes: WP_053353032.1

8. Fructose-bisphosphatase, EC 3.1.3.11
   D-Fructose 1,6-bisphosphate + H2O -> D-Fructose 6-phosphate + Phosphate  (cytosol)
   Genes: WP_053351850.1 or WP_053353463.1

9. Glucose 6 phosphate isomerase, EC 5.3.1.9
   Beta D glucose 6 phosphate <-> D-Fructose 6-phosphate  (cytosol)
   Genes: WP_053353030.1

10. Glucose-6-phosphate isomerase, EC 5.3.1.9
   D-Glucose 6-phosphate <-> D-Fructose 6-phosphate  (cytosol)
   Genes: WP_053353030.1

11. Glycine-cleavage complex, EC 1.8.1.4
   Nicotinamide adenine dinucleotide + Dihydrolipolprotein -> H+ + Nicotinamide adenine dinucleotide - reduced + Lipoylprotein  (cytosol)
   Genes: WP_053351771.1 and WP_053352167.1

12. Hexokinase (D-glucose:ATP), EC 2.7.1.2
   ATP + D-Glucose -> ADP + D-Glucose 6-phosphate + H+  (cytosol)
   Genes: WP_082309356.1 or WP_082309465.1

13. PEPCK re, EC 4.1.1.32
   GTP + Oxaloacetate -> CO2 + GDP + Phosphoenolpyruvate  (cytosol)
   Genes: WP_053353504.1

14. Phosphoglycerate mutase, EC 5.4.2.12
   D-Glycerate 2-phosphate <-> 3-Phospho-D-glycerate  (cytosol)
   Genes: WP_053351824.1 or WP_053351903.1 or WP_053352121.1 or WP_053352244.1

15. Glycogen phosphorylase
   Glycogen + Phosphate -> D-Glucose 1-phosphate  (cytosol)

16. Glucose-1-phosphate adenylyltransferase, EC 2.7.7.27
   ATP + D-Glucose 1-phosphate + H+ -> ADPglucose + Diphosphate  (cytosol)
   Genes: WP_053352285.1

17. Glycogen synthase (ADPGlc), EC 2.4.1.21
   ADPglucose -> ADP + Glycogen + H+  (cytosol)

Subsystem: Glycolysis / Gluconeogenesis